RNA processing > messenger ribonucleoparticle (mRNP) export > TREX/THO mRNP trafficking complex > THO subcomplex > component THOC6
Zea mays, MapMan bin assignment (PLAZA 5.0)

Identifier: 16.10.1.1.5
Parent bin: RNA processing > messenger ribonucleoparticle (mRNP) export > TREX/THO mRNP trafficking complex > THO subcomplex

Genes assigned to this bin (1):
- LOC103632647 (THO complex subunit 6)
